Pathway: Penicillin and cephalosporin biosynthesis - Alkalicoccus halolimnae
KEGG pathway ahal00311
Organism: Alkalicoccus halolimnae (Prokaryotes > Bacteria > Bacilli > Alkalicoccus)
Genes are placed on KEGG's reference pathway by orthology. The organism may not use every step.
Class: Metabolism > Biosynthesis of other secondary metabolites

Penicillins (Penams) and cephalosporins (cephems) are beta-lactam antibiotics containing 6-aminopenicillanate (6-APA) and 7-aminocephalosporanate (7-ACA) nuclei, respectively. 6-APA and 7-ACA are key intermediates for a variety of semisynthetic penicillin and cephalosporin derivatives. Penicillins are produced only by fungi, while cephalosporins (including cephamycins) are produced by fungi and bacteria. Both antibiotics are synthesized from L-2-aminoadipate, L-cysteine and L-valine through a common pathway. It starts with the condensation of these three amino acids by the non-ribosomal peptide synthetase to form the tripeptide delta-(L-2-aminoadipyl)-L-cysteinyl-D-valine (ACV). The linear ACV tripeptide is then converted to bicyclic isopenicillin N by isopenicillin N synthase, in which the beta-lactam ring is formed. Isopenicillin N is the branch point of penicillin and cephalosporin pathways.

Reactions:
Cephalosporin C => Deacetylcephalosporin C. Cephalosporin C + H2O <=> Deacetylcephalosporin C + Acetate (R03062, EC 3.1.1.41). Catalysed by cephalosporin-C deacetylase: FTX54_014175.
Penicillin => 6-Aminopenicillanate. Penicillin + H2O <=> Carboxylate + 6-Aminopenicillanate (R02170, EC 3.5.1.11). Catalysed by penicillin G amidase: FTX54_002765.

Compounds on the reference map, across all species:
L-Cysteine; L-Valine; Penicillin; Cephalosporin C; L-2-Aminoadipate; 6-Aminopenicillanate; Deacetylcephalosporin C; (7R)-7-(5-Carboxy-5-oxopentanoyl)aminocephalosporinate; delta-(L-2-Aminoadipyl)-L-cysteinyl-D-valine; Isopenicillin N; Penicillin N; Deacetoxycephalosporin C; Cephamycin C; Penicilloic acid; O-Carbamoyl-deacetylcephalosporin C; 7a-Hydroxy-O-carbamoyl-deacetylcephalosporin C; 7-Aminocephalosporanic acid; (7R)-7-(4-Carboxybutanamido)cephalosporanate

Related pathways:
Lysine degradation
